Organism: Onishia taeanensis. Proteins placed by automatic annotation (unreviewed entries).

Member: ribonucleoside-diphosphate reductase (EC 1.17.4.1). Genes: SAMN05216571_10774 (A0A1G7SPQ1), SAMN05216571_10773 (A0A1G7SRY3)
  a 2'-deoxyribonucleoside 5'-diphosphate + [thioredoxin]-disulfide + H2O = a ribonucleoside 5'-diphosphate + [thioredoxin]-dithiol [RHEA:23252]

Pathway: DNA replication (genetic information processing) in Onishia taeanensis.
